Flt1
Organism: Rattus norvegicus (translated from human by orthology)
Evidence: text mining, prediction, high-throughput screens or automatic expansion of pathway diagrams; not curated as such by hand
Identifier: P53767
Protein name: Vascular endothelial growth factor receptor 1

Text-mined or predicted regulation:
1. Phosphorylation at Tyr1169 by Insr [KEA; PMID 17570479]; A6HDW9 [Li2012]; Kdr [Li2012]